# Terpenoid backbone biosynthesis - Capnocytophaga canimorsus
KEGG pathway ccm00900
Organism: Capnocytophaga canimorsus (Prokaryotes > Bacteria > Bacteroidota > Capnocytophaga)
Genes are placed on KEGG's reference pathway by orthology. The organism may not use every step.
Class: Metabolism > Metabolism of terpenoids and polyketides

[C10-C20 isoprenoid biosynthesis, bacteria (module M00364, complete in this genome)]
1. Dimethylallyl diphosphate + Isopentenyl diphosphate => Geranyl diphosphate. Dimethylallyl diphosphate + Isopentenyl diphosphate <=> Diphosphate + Geranyl diphosphate (R01658, EC 2.5.1.1). Catalysed by geranylgeranyl diphosphate synthase, type II: Ccan_12050.
2. Geranyl diphosphate + Isopentenyl diphosphate => trans,trans-Farnesyl diphosphate. Geranyl diphosphate + Isopentenyl diphosphate <=> Diphosphate + trans,trans-Farnesyl diphosphate (R02003, EC 2.5.1.10). Catalysed by geranylgeranyl diphosphate synthase, type II: Ccan_12050.
3. trans,trans-Farnesyl diphosphate + Isopentenyl diphosphate => Geranylgeranyl diphosphate. trans,trans-Farnesyl diphosphate + Isopentenyl diphosphate <=> Diphosphate + Geranylgeranyl diphosphate (R02061, EC 2.5.1.29). Catalysed by geranylgeranyl diphosphate synthase, type II: Ccan_12050.

[Further reactions]
  (S)-3-Hydroxy-3-methylglutaryl-CoA <=> (R)-Mevalonate. (R)-Mevalonate + CoA + 2 NAD+ <=> (S)-3-Hydroxy-3-methylglutaryl-CoA + 2 NADH + 2 H+ (R02081, EC 1.1.1.88). Catalysed by hydroxymethylglutaryl-CoA reductase: Ccan_23530.
  (R)-Mevalonate => (R)-5-Phosphomevalonate. ATP + (R)-Mevalonate <=> ADP + (R)-5-Phosphomevalonate (R02245, EC 2.7.1.36). Catalysed by mevalonate kinase: Ccan_15760.
  Isopentenyl diphosphate <=> Dimethylallyl diphosphate (R01123, EC 5.3.3.2). Catalysed by isopentenyl-diphosphate Delta-isomerase: Ccan_08140.
  D-Glyceraldehyde 3-phosphate + Pyruvate <=> 1-Deoxy-D-xylulose 5-phosphate. Pyruvate + D-Glyceraldehyde 3-phosphate <=> 1-Deoxy-D-xylulose 5-phosphate + CO2 (R05636, EC 2.2.1.7). Catalysed by 1-deoxy-D-xylulose-5-phosphate synthase: Ccan_18650.
  (R)-5-Diphosphomevalonate => Isopentenyl diphosphate. ATP + (R)-5-Diphosphomevalonate <=> ADP + Orthophosphate + Isopentenyl diphosphate + CO2 (R01121, EC 4.1.1.33). Catalysed by diphosphomevalonate decarboxylase: Ccan_15750.
  trans,trans-Farnesyl diphosphate => di-trans,poly-cis-Undecaprenyl diphosphate. trans,trans-Farnesyl diphosphate + 8 Isopentenyl diphosphate <=> di-trans,poly-cis-Undecaprenyl diphosphate + 8 Diphosphate (R06447, EC 2.5.1.31). Catalysed by undecaprenyl diphosphate synthase: Ccan_09060.
  trans,trans-Farnesyl diphosphate => all-trans-Octaprenyl diphosphate. trans,trans-Farnesyl diphosphate + 5 Isopentenyl diphosphate <=> all-trans-Octaprenyl diphosphate + 5 Diphosphate (R09248, EC 2.5.1.90). Catalysed by octaprenyl-diphosphate synthase: Ccan_23640.

[Modules complete in this genome]
  C10-C20 isoprenoid biosynthesis, bacteria (M00364)
